Protein biosynthesis > organelle machinery
Cardamine hirsuta, MapMan bin assignment (PLAZA 5.0)

Identifier: 17.7
Parent bin: Protein biosynthesis
Child terms with annotated genes: Protein biosynthesis > organelle machinery > mitochondrial ribosome (62); Protein biosynthesis > organelle machinery > plastidial ribosome (70); Protein biosynthesis > organelle machinery > translation initiation (7); Protein biosynthesis > organelle machinery > translation elongation (9); Protein biosynthesis > organelle machinery > translation termination (7); Protein biosynthesis > organelle machinery > peptide deformylation (2)

Protein biosynthesis > organelle machinery > mitochondrial ribosome (62):
CARHR006930, CARHR007640, CARHR011930, CARHR016320, CARHR017200, CARHR018170, CARHR031150, CARHR039400, CARHR050450, CARHR056280, CARHR060900, CARHR063310, CARHR071260, CARHR073900, CARHR075140, CARHR077640, CARHR080540, CARHR080840, CARHR086910, CARHR092790, CARHR094150, CARHR098200, CARHR109000, CARHR110570, CARHR128610,
CARHR136750, CARHR137810, CARHR148360, CARHR157920, CARHR175640, CARHR186300, CARHR189990, CARHR192640, CARHR194220, CARHR198090, CARHR199010, CARHR199930, CARHR201460, CARHR236070, CARHR238820, CARHR239350, CARHR242780, CARHR243820, CARHR244750, CARHR246050, CARHR246820, CARHR266090, CARHR268500, CARHR270680, CARHR274640,
CARHR277140, CARHR278620, CARHR278650, CARHR282630, CARHR282720, CARHR282930, CARHR283240, CARHR283470, CARHR287140, CARHR288210, CARHR288240, CARHR288290

Protein biosynthesis > organelle machinery > plastidial ribosome (70):
CARHR004660, CARHR007030, CARHR028290, CARHR028330, CARHR032330, CARHR034470, CARHR037960, CARHR046440, CARHR059980, CARHR061390, CARHR068030, CARHR068290, CARHR068700, CARHR071260, CARHR072150, CARHR074660, CARHR086910, CARHR087710, CARHR090180, CARHR114570, CARHR118260, CARHR124900, CARHR127460, CARHR127910, CARHR132730,
CARHR138100, CARHR146910, CARHR148360, CARHR149300, CARHR149320, CARHR151050, CARHR151120, CARHR161890, CARHR164110, CARHR167060, CARHR174170, CARHR185550, CARHR188930, CARHR195300, CARHR197570, CARHR198430, CARHR199010, CARHR199930, CARHR213430, CARHR224260, CARHR243030, CARHR249010, CARHR251160, CARHR267890, CARHR277140,
CARHR279150, CARHR281850, CARHR281910, CARHR281990, CARHR282030, CARHR282150, CARHR282160, CARHR282170, CARHR282240, CARHR282250, CARHR282260, CARHR282270, CARHR282280, CARHR282300, CARHR282340, CARHR282410, CARHR282480, CARHR282520, CARHR282570, CARHR291480

Protein biosynthesis > organelle machinery > translation initiation (7):
- CARHR017800
- CARHR033820
- CARHR058440
- CARHR118290
- CARHR238570
- CARHR255400
- CARHR255410

Protein biosynthesis > organelle machinery > translation elongation (9):
CARHR002710 CARHR233880 CARHR049090 CARHR140280 CARHR236800 CARHR255460 CARHR251300 CARHR227180 CARHR083040

Protein biosynthesis > organelle machinery > translation termination (7):
- CARHR173190
- CARHR055350
- CARHR291760
- CARHR142390
- CARHR167390
- CARHR216570
- CARHR075130

Protein biosynthesis > organelle machinery > peptide deformylation (2):
- CARHR015930
- CARHR198660
